Bacterial cellulose biosynthesis in Paracoccus tibetensis

Class: Glycan metabolism. Proteins placed by automatic annotation (unreviewed entries).

Member: cellulose synthase (UDP-forming) (EC 2.4.1.12). Genes: SAMN05660710_00879 (A0A1G5DP34)
  [(1->4)-beta-D-glucosyl](n) + UDP-alpha-D-glucose = [(1->4)-beta-D-glucosyl](n+1) + UDP + H(+) [RHEA:19929]
Other members. Genes: SAMN05660710_00878 (A0A1G5DP08)
